MapMan bin: RNA biosynthesis > organelle machinery > RNA polymerase activities > plastid-encoded RNA polymerase (PEP) complex
Species: Anthoceros agrestis
Database: MapMan bin assignment (PLAZA 5.0)
Identifier: 15.6.1.2
Parent bin: RNA biosynthesis > organelle machinery > RNA polymerase activities
Child terms with annotated genes: RNA biosynthesis > organelle machinery > RNA polymerase activities > plastid-encoded RNA polymerase (PEP) complex > essential co-factor components (9); RNA biosynthesis > organelle machinery > RNA polymerase activities > plastid-encoded RNA polymerase (PEP) complex > regulatory co-factor components (5)

RNA biosynthesis > organelle machinery > RNA polymerase activities > plastid-encoded RNA polymerase (PEP) complex > essential co-factor components (9):
AagrBONN_evm.TU.Sc2ySwM_117.272, AagrBONN_evm.TU.Sc2ySwM_117.3107, AagrBONN_evm.TU.Sc2ySwM_362.2637, AagrBONN_evm.TU.Sc2ySwM_368.3437, AagrBONN_evm.TU.Sc2ySwM_228.1600, AagrBONN_evm.TU.Sc2ySwM_228.94, AagrBONN_evm.TU.Sc2ySwM_344.4901, AagrBONN_evm.TU.Sc2ySwM_344.1247, AagrBONN_evm.TU.Sc2ySwM_344.4889

RNA biosynthesis > organelle machinery > RNA polymerase activities > plastid-encoded RNA polymerase (PEP) complex > regulatory co-factor components (5):
AagrBONN_evm.TU.Sc2ySwM_117.3415, AagrBONN_evm.TU.Sc2ySwM_344.4007, AagrBONN_evm.TU.Sc2ySwM_368.2294, AagrBONN_evm.TU.Sc2ySwM_368.2672, AagrBONN_evm.TU.Sc2ySwM_368.3177
